D-ribose degradation in Stecheria intestinalis

Class: Carbohydrate metabolism. Proteins placed by automatic annotation (unreviewed entries).

Sub-pathway: D-ribose 5-phosphate from beta-D-ribopyranose
Step 2 of 2: ribokinase (EC 2.7.1.15). Genes: rbsK (FYJ51_04135, A0A7X2NRC2)
  D-ribose + ATP = D-ribose 5-phosphate + ADP + H(+) [RHEA:13697]
